A KEGG organism pathway
Organism: Bacillus altitudinis (Prokaryotes > Bacteria > Bacilli > Bacillus)
Projected from a reference pathway through KEGG orthologs, so not all of it need apply to this organism.

Reactions:
  Formaldehyde => Formate. Formaldehyde + NAD+ + H2O <=> Formate + NADH + H+ (R00604, EC 1.2.1.46). Catalysed by glutathione-independent formaldehyde dehydrogenase: fdhA (CFN77_12585).
  Chloroacetaldehyde => Chloroacetic acid. Chloroacetaldehyde + NAD+ + H2O <=> Chloroacetic acid + NADH + H+ (R05286, EC 1.2.1.3). Catalysed by aldehyde dehydrogenase (NAD+): CFN77_09595, CFN77_10025, CFN77_18185.
  trans-3-Chloro-2-propene-1-ol => trans-3-Chloroallyl aldehyde. trans-3-Chloro-2-propene-1-ol + NAD+ <=> trans-3-Chloroallyl aldehyde + NADH + H+ (R05233, EC 1.1.1.1). Catalysed by S-(hydroxymethyl)glutathione dehydrogenase / alcohol dehydrogenase: CFN77_01520.
  trans-3-Chloroallyl aldehyde => trans-3-Chloroacrylic acid. trans-3-Chloroallyl aldehyde + H2O <=> trans-3-Chloroacrylic acid + 2 H+ (R05237, EC 1.2.1.3). Catalysed by aldehyde dehydrogenase (NAD+): CFN77_09595, CFN77_10025, CFN77_18185.
  cis-3-Chloro-2-propene-1-ol => cis-3-Chloroallyl aldehyde. cis-3-Chloro-2-propene-1-ol + NAD+ <=> cis-3-Chloroallyl aldehyde + NADH + H+ (R05234, EC 1.1.1.1). Catalysed by S-(hydroxymethyl)glutathione dehydrogenase / alcohol dehydrogenase: CFN77_01520.
  cis-3-Chloroallyl aldehyde => cis-3-Chloroacrylic acid. cis-3-Chloroallyl aldehyde + H2O <=> cis-3-Chloroacrylic acid + 2 H+ (R05238, EC 1.2.1.3). Catalysed by aldehyde dehydrogenase (NAD+): CFN77_09595, CFN77_10025, CFN77_18185.

The pathway described above: Chloroalkane and chloroalkene degradation - Bacillus altitudinis
KEGG pathway balt00625
Class: Metabolism > Xenobiotics biodegradation and metabolism
